Target: Pigm
Organism: Mus musculus (translated from human by orthology)
Evidence: text mining, prediction, high-throughput screens or automatic expansion of pathway diagrams; not curated as such by hand
Identifier: Q8C2R7
Protein name: GPI alpha-1,4-mannosyltransferase I, catalytic subunit

Text-mined or predicted regulation:
Transcription factors without a cited paper, each regulates transcription of Pigm: Ctcf, E2f1, Ets1, Fos, Foxp1, Stat1 [PAZAR, DoRothEA confidence D]